AMP biosynthesis via de novo pathway in Ewingella americana

Class: Purine metabolism. Proteins placed by automatic annotation (unreviewed entries).

Sub-pathway: AMP from IMP
Step 1 of 2: adenylosuccinate synthase (EC 6.3.4.4). Genes: purA (EAH77_13520, A0A502GIE9)
  IMP + L-aspartate + GTP = N(6)-(1,2-dicarboxyethyl)-AMP + GDP + phosphate + 2 H(+) [RHEA:15753]
Step 2 of 2: adenylosuccinate lyase (EC 4.3.2.2). Genes: EAH77_09745 (A0A502GP30)
  (2S)-2-[5-amino-1-(5-phospho-beta-D-ribosyl)imidazole-4-carboxamido]succinate = 5-amino-1-(5-phospho-beta-D-ribosyl)imidazole-4-carboxamide + fumarate [RHEA:23920]
  N(6)-(1,2-dicarboxyethyl)-AMP = fumarate + AMP [RHEA:16853]
